Polyamine metabolism > putrescine biosynthesis > cytosolic pathway
Miscanthus sinensis, MapMan bin assignment (PLAZA 5.0)

Identifier: 8.1.2
Parent bin: Polyamine metabolism > putrescine biosynthesis
Child terms with annotated genes: Polyamine metabolism > putrescine biosynthesis > cytosolic pathway > ornithine decarboxylase (9)

Polyamine metabolism > putrescine biosynthesis > cytosolic pathway > ornithine decarboxylase (9):
Misin03G230100, Misin03G231000, Misin04G265300, Misin04G265400, Misin04G266700, Misin04G284900, Misin09G155600, Misin10G133400, MisinT321500
